Organism: Candidatus Halobonum tyrrellensis G22. Proteins placed by automatic annotation (unreviewed entries).

Sub-pathway: FAD from FMN
Step 1 of 1: FAD synthase (EC 2.7.7.2). Genes: ribL (K933_07097, V4HFJ2)
  FMN + ATP + H(+) = FAD + diphosphate [RHEA:17237]

Pathway: FAD biosynthesis (cofactor biosynthesis) in Candidatus Halobonum tyrrellensis G22.
